Organism: Elaeis guineensis
Source: MapMan bin assignment (PLAZA 5.0)

Genes assigned to this bin (3):
- p5.00_sc00009_p0121
- p5.00_sc00025_p0126
- p5.00_sc00009_p0120

MapMan bin: RNA processing > pre-mRNA splicing > spliceosome assembly and disassembly > Intron-Lariat Spliceosome (ILS) complex > helicase component Prp43
Identifier: 16.2.7.3.3
Parent bin: RNA processing > pre-mRNA splicing > spliceosome assembly and disassembly > Intron-Lariat Spliceosome (ILS) complex
